Organism: Streptomyces lasalocidi. Proteins placed by automatic annotation (unreviewed entries).

Sub-pathway: CoA from (R)-pantothenate
Step 1 of 5: pantothenate kinase (EC 2.7.1.33). Genes: coaX (E4U91_19465, A0A4U5WJ27), coaA (E4U91_20835, A0A4U5WLA5)
  (R)-pantothenate + ATP = (R)-4'-phosphopantothenate + ADP + H(+) [RHEA:16373]
Step 3 of 5: phosphopantothenoylcysteine decarboxylase (EC 4.1.1.36); phosphopantothenate--cysteine ligase (CTP) (EC 6.3.2.5). Genes: coaBC (E4U91_06185, A0A4V6AVF6)
  N-[(R)-4-phosphopantothenoyl]-L-cysteine + H(+) = (R)-4'-phosphopantetheine + CO2 [RHEA:16793]
  (R)-4'-phosphopantothenate + L-cysteine + CTP = N-[(R)-4-phosphopantothenoyl]-L-cysteine + CMP + diphosphate + H(+) [RHEA:19397]
Step 4 of 5: pantetheine-phosphate adenylyltransferase (EC 2.7.7.3). Genes: coaD (E4U91_24690, A0A4U5WLE6)
  (R)-4'-phosphopantetheine + ATP + H(+) = 3'-dephospho-CoA + diphosphate [RHEA:19801]
Step 5 of 5: dephospho-CoA kinase (EC 2.7.1.24). Genes: coaE (E4U91_09045, A0A4U5WEK2)
  3'-dephospho-CoA + ATP = ADP + CoA + H(+) [RHEA:18245]

Pathway: coenzyme A biosynthesis (cofactor biosynthesis) in Streptomyces lasalocidi.
